Vesicle trafficking > exocytic trafficking > Exocyst complex > component EXO84
Setaria italica, MapMan bin assignment (PLAZA 5.0)

Identifier: 22.5.1.8
Parent bin: Vesicle trafficking > exocytic trafficking > Exocyst complex

Genes assigned to this bin (4):
- Seita.1G011300
- Seita.2G075800
- Seita.2G357000
- Seita.9G048100
